Glyoxylate cycle in Kribbella steppae

Class: Carbohydrate metabolism. Proteins placed by automatic annotation (unreviewed entries).

Sub-pathway: (S)-malate from isocitrate
Step 2 of 2: malate synthase (EC 2.3.3.9). Genes: EV652_12034 (A0A4R2GYL2)
  glyoxylate + acetyl-CoA + H2O = (S)-malate + CoA + H(+) [RHEA:18181]
